Organism: Physcomitrium patens
Source: MapMan bin assignment (PLAZA 5.0)

Genes assigned to this bin (2):
- LOC112287512 (transcription initiation factor TFIID subunit 1)
- LOC112291014 (transcription initiation factor TFIID subunit 1)

MapMan bin: RNA biosynthesis > RNA polymerase II-dependent transcription > transcription co-activation > TFIId complex > component HAF/TAF1
Identifier: 15.3.4.2.2
Parent bin: RNA biosynthesis > RNA polymerase II-dependent transcription > transcription co-activation > TFIId complex
